Fructose and mannose metabolism - Streptomyces tendae
KEGG pathway stee00051
Organism: Streptomyces tendae (Prokaryotes > Bacteria > Actinomycetota > Streptomyces)
Projected from a reference pathway through KEGG orthologs, so not all of it need apply to this organism.
Only part of this genome's gene assignments is listed here.
Class: Metabolism > Carbohydrate metabolism

GDP-Man biosynthesis, Fru-6P => GDP-Man (module M01000, complete in this genome):
1. D-Fructose 6-phosphate <=> D-Mannose 6-phosphate. D-Mannose 6-phosphate <=> D-Fructose 6-phosphate (R00772, EC 5.3.1.8). Catalysed by mannose-6-phosphate isomerase: manA (F3L20_28390).
2. D-Mannose 6-phosphate <=> D-Mannose 1-phosphate (R01818, EC 5.4.2.8). Catalysed by mannose-1-phosphate guanylyltransferase / phosphomannomutase: F3L20_10930.
3. D-Mannose 1-phosphate => GDP-mannose. GTP + D-Mannose 1-phosphate <=> Diphosphate + GDP-mannose (R00885, EC 2.7.7.13). Catalysed by mannose-1-phosphate guanylyltransferase: F3L20_28460; mannose-1-phosphate guanylyltransferase / phosphomannomutase: F3L20_10930.

Further reactions:
  D-Fructose 6-phosphate => D-Fructose 1,6-bisphosphate. ATP + D-Fructose 6-phosphate <=> ADP + D-Fructose 1,6-bisphosphate (R00756, EC 2.7.1.11). Catalysed by ATP-dependent phosphofructokinase / diphosphate-dependent phosphofructokinase: F3L20_06405, F3L20_23000, F3L20_24170.
  D-Fructose 1,6-bisphosphate => D-Fructose 6-phosphate. D-Fructose 1,6-bisphosphate + H2O <=> D-Fructose 6-phosphate + Orthophosphate (R00762, EC 3.1.3.11). Catalysed by fructose-1,6-bisphosphatase II: glpX (F3L20_04915).
  D-Fructose 6-phosphate <=> D-Fructose 1,6-bisphosphate. Diphosphate + D-Fructose 6-phosphate <=> Orthophosphate + D-Fructose 1,6-bisphosphate (R00764, EC 2.7.1.90). Catalysed by ATP-dependent phosphofructokinase / diphosphate-dependent phosphofructokinase: F3L20_06405, F3L20_23000, F3L20_24170.
  D-Fructose 1,6-bisphosphate <=> D-Glyceraldehyde 3-phosphate. D-Fructose 1,6-bisphosphate <=> Glycerone phosphate + D-Glyceraldehyde 3-phosphate (R01068, EC 4.1.2.13). Catalysed by fructose-bisphosphate aldolase, class II: fbaA (F3L20_01115).
  D-Fructose 1-phosphate <=> Glycerone phosphate + D-Glyceraldehyde (R02568, EC 4.1.2.13). Catalysed by fructose-bisphosphate aldolase, class II: fbaA.
  D-Fructose 1-phosphate => D-Fructose 1,6-bisphosphate. ATP + D-Fructose 1-phosphate <=> ADP + D-Fructose 1,6-bisphosphate (R13203, EC 2.7.1.56). Catalysed by 1-phosphofructokinase: pfkB (F3L20_29225).
  D-Fructose => D-Fructose 1-phosphate. Protein N(pi)-phospho-L-histidine + D-Fructose <=> Protein histidine + D-Fructose 1-phosphate (R03232, EC 2.7.1.202). Catalysed by fructose PTS system EIIBC or EIIC component: F3L20_29220.
  L-Rhamnose <=> L-Rhamnulose (R02437, EC 5.3.1.14). Catalysed by L-rhamnose isomerase / sugar isomerase: rhaI (F3L20_16495).
  alpha-D-Glucose <=> D-Fructose (R00878, EC 5.3.1.5). Catalysed by xylose isomerase: xylA (F3L20_22905).

Modules complete in this genome:
  GDP-Man biosynthesis, Fru-6P => GDP-Man (M01000)
